AMP biosynthesis via de novo pathway in Anaerocolumna aminovalerica

Class: Purine metabolism. Proteins placed by automatic annotation (unreviewed entries).

Sub-pathway: AMP from IMP
Step 1 of 2: adenylosuccinate synthase (EC 6.3.4.4). Genes: purA (SAMN04489757_107115, A0A1I5E0U3)
  IMP + L-aspartate + GTP = N(6)-(1,2-dicarboxyethyl)-AMP + GDP + phosphate + 2 H(+) [RHEA:15753]
Step 2 of 2: adenylosuccinate lyase (EC 4.3.2.2). Genes: SAMN04489757_107106 (A0A1I5E0D4)
  N(6)-(1,2-dicarboxyethyl)-AMP = fumarate + AMP [RHEA:16853]
  (2S)-2-[5-amino-1-(5-phospho-beta-D-ribosyl)imidazole-4-carboxamido]succinate = 5-amino-1-(5-phospho-beta-D-ribosyl)imidazole-4-carboxamide + fumarate [RHEA:23920]
